One subsystem of AGORA2 Fusobacterium nucleatum subsp vincentii 3 1 36A2, a genome-scale metabolic model of Fusobacterium nucleatum subsp vincentii 3 1 36A2, version 2.01: 8 reactions and 12 genes.

- S-Adenosyl-L-methionine + H+ <-> S-Adenosylmethioninamine + CO2 in the cytosol. Adenosylmethionine Decarboxylase (EC 4.1.1.50), no gene assigned.
- Allophanate + H2O + 3 H+ -> 2 CO2 + 2 Ammonium in the cytosol. allophanate hydrolase (EC 3.5.1.54), encoded by 68766.4.peg.641 and 68766.4.peg.640.
- L-arginine + H+ -> agmatinium(2+) + CO2 in the cytosol. arginine decarboxylase (EC 4.1.1.19), encoded by 68766.4.peg.690.
- 2-Oxoglutarate + erythro-4-hydroxy-L-glutamate(1-) -> 4-hydroxy-2-oxoglutarate(2-) + L-glutamate in the cytosol. L-Erythro-4-Hydroxyglutamate:2-Oxoglutarate Aminotransferase (EC 2.6.1.1), encoded by 68766.4.peg.1244 or 68766.4.peg.869 or 68766.4.peg.537 or 68766.4.peg.1559 or 68766.4.peg.535.
- 4-hydroxy-2-oxoglutarate(2-) <-> glyoxylate + Pyruvate in the cytosol. 2-dehydro-3-deoxy-phosphogluconate aldolase (EC 4.1.2.14), encoded by 68766.4.peg.2016 and 68766.4.peg.2016.
- 5-Methylthioadenosine + H2O -> 5-Methylthio-D-ribose + Adenine in the cytosol. methylthioadenosine nucleosidase (EC 3.2.2.16), encoded by 68766.4.peg.1119 and 68766.4.peg.1119.
- 5-Methylthio-D-ribose + ATP -> 5-Methylthio-5-deoxy-D-ribose 1-phosphate + ADP + H+ in the cytosol. 5-methylthioribose kinase (EC 2.7.1.100), encoded by 68766.4.peg.541.
- 5-Methylthio-5-deoxy-D-ribose 1-phosphate <-> 5-Methylthio-5-deoxy-D-ribulose 1-phosphate in the cytosol. 5-Methylthioribose-1-Phosphate Isomerase (EC 5.3.1.23), encoded by 68766.4.peg.540.

Subsystem: Arginine and proline metabolism